Organism: Triticum dicoccoides
Source: MapMan bin assignment (PLAZA 5.0)

Genes assigned to this bin (4):
LOC119267807, LOC119274288, LOC119275644, TRIDC3AG002150

MapMan bin: Coenzyme metabolism > coenzyme A biosynthesis > dephospho-coenzyme A kinase
Identifier: 7.4.6
Parent bin: Coenzyme metabolism > coenzyme A biosynthesis
